A KEGG organism pathway
Organism: Marinobacterium rhizophilum (Prokaryotes > Bacteria > other Gammaproteobacteria > Marinobacterium)
Projected from a reference pathway through KEGG orthologs, so not all of it need apply to this organism.
Only part of this genome's gene assignments is listed here.

Reaction sequence 1
1) D-Fructose 6-phosphate => D-Glucosamine 6-phosphate. L-Glutamine + D-Fructose 6-phosphate <=> L-Glutamate + D-Glucosamine 6-phosphate (R00768, EC 2.6.1.16). Catalysed by glutamine---fructose-6-phosphate transaminase (isomerizing): glmS (KDW95_16155).
2) D-Glucosamine 6-phosphate <=> alpha-D-Glucosamine 1-phosphate. alpha-D-Glucosamine 1-phosphate <=> D-Glucosamine 6-phosphate (R02060, EC 5.4.2.10). Catalysed by phosphoglucosamine mutase: glmM (KDW95_16535).
3) alpha-D-Glucosamine 1-phosphate => N-Acetyl-alpha-D-glucosamine 1-phosphate. Acetyl-CoA + alpha-D-Glucosamine 1-phosphate <=> CoA + N-Acetyl-alpha-D-glucosamine 1-phosphate (R05332, EC 2.3.1.157). Catalysed by bifunctional UDP-N-acetylglucosamine pyrophosphorylase / glucosamine-1-phosphate N-acetyltransferase: glmU (KDW95_16150).
4) N-Acetyl-alpha-D-glucosamine 1-phosphate => UDP-N-acetyl-alpha-D-glucosamine. UTP + N-Acetyl-alpha-D-glucosamine 1-phosphate <=> Diphosphate + UDP-N-acetyl-alpha-D-glucosamine (R00416, EC 2.7.7.23). Catalysed by bifunctional UDP-N-acetylglucosamine pyrophosphorylase / glucosamine-1-phosphate N-acetyltransferase: glmU.
5) UDP-N-acetyl-alpha-D-glucosamine => UDP-N-acetyl-3-(1-carboxyvinyl)-D-glucosamine. Phosphoenolpyruvate + UDP-N-acetyl-alpha-D-glucosamine <=> UDP-N-acetyl-3-(1-carboxyvinyl)-D-glucosamine + Orthophosphate (R00660, EC 2.5.1.7). Catalysed by UDP-N-acetylglucosamine 1-carboxyvinyltransferase: murA (KDW95_10295).
6) UDP-N-acetyl-3-(1-carboxyvinyl)-D-glucosamine => UDP-N-acetylmuramate. UDP-N-acetylmuramate + NAD+ <=> UDP-N-acetyl-3-(1-carboxyvinyl)-D-glucosamine + NADH + H+ (R03191, EC 1.3.1.98). Catalysed by UDP-N-acetylmuramate dehydrogenase: murB (KDW95_07860). Alternatively: UDP-N-acetylmuramate + NADP+ <=> UDP-N-acetyl-3-(1-carboxyvinyl)-D-glucosamine + NADPH + H+ (R03192, EC 1.3.1.98). Catalysed by UDP-N-acetylmuramate dehydrogenase: murB.

Reaction sequence 2 (genes listed for only part of it)
1) 1,6-Anhydro-N-acetyl-beta-muramate => N-Acetylmuramic acid 6-phosphate. ATP + 1,6-Anhydro-N-acetyl-beta-muramate + H2O <=> ADP + N-Acetylmuramic acid 6-phosphate (R12755, EC 2.7.1.170). Catalysed by anhydro-N-acetylmuramic acid kinase: KDW95_16785.
2) N-Acetylmuramic acid 6-phosphate => N-Acetylmuramate. Reaction R11785.
3) N-Acetylmuramate => N-Acetylmuramic acid alpha-1-phosphate. N-Acetylmuramate + ATP <=> N-Acetylmuramic acid alpha-1-phosphate + ADP (R11024, EC 2.7.1.221). Catalysed by N-acetylmuramate 1-kinase: KDW95_11535.
4) N-Acetylmuramic acid alpha-1-phosphate => UDP-N-acetylmuramate. N-Acetylmuramic acid alpha-1-phosphate + UTP <=> UDP-N-acetylmuramate + Diphosphate (R11025, EC 2.7.7.99). Catalysed by N-acetyl-alpha-D-muramate 1-phosphate uridylyltransferase: KDW95_11530.

Reaction sequence 3 (genes listed for only part of it)
1) alpha-D-Glucose => alpha-D-Glucose 6-phosphate. ATP + alpha-D-Glucose <=> ADP + alpha-D-Glucose 6-phosphate (R01786, EC 2.7.1.2). Catalysed by glucokinase: glk (KDW95_04385).
2) alpha-D-Glucose 6-phosphate <=> D-Glucose 1-phosphate. Reaction R00959.
3) D-Glucose 1-phosphate <=> UDP-glucose. UTP + D-Glucose 1-phosphate <=> Diphosphate + UDP-glucose (R00289, EC 2.7.7.9). Catalysed by UTP--glucose-1-phosphate uridylyltransferase: galU (KDW95_11020).

Further reactions
D-Mannose 6-phosphate <=> D-Mannose 1-phosphate (R01818, EC 5.4.2.8). Catalysed by phosphomannomutase: cpsG (KDW95_02085).
UDP-glucose <=> UDP-alpha-D-galactose (R00291, EC 5.1.3.2). Catalysed by UDP-glucose 4-epimerase: galE (KDW95_15170).
D-Glucosamine 6-phosphate => D-Fructose 6-phosphate. D-Glucosamine 6-phosphate + H2O <=> D-Fructose 6-phosphate + Ammonia (R00765, EC 3.5.99.6). Catalysed by glucosamine-6-phosphate deaminase: nagB (KDW95_03940).
UDP-N-acetyl-alpha-D-glucosamine <=> UDP-N-acetyl-D-mannosamine (R00420, EC 5.1.3.14). Catalysed by UDP-N-acetylglucosamine 2-epimerase (non-hydrolysing): wecB (KDW95_15220).
N-Acetyl-D-glucosamine 6-phosphate => D-Glucosamine 6-phosphate. N-Acetyl-D-glucosamine 6-phosphate + H2O <=> D-Glucosamine 6-phosphate + Acetate (R02059, EC 3.5.1.25). Catalysed by N-acetylglucosamine-6-phosphate deacetylase: nagA (KDW95_03950).
N-Acetyl-D-glucosamine => N-Acetyl-alpha-D-glucosamine 1-phosphate. N-Acetyl-D-glucosamine + ATP <=> N-Acetyl-alpha-D-glucosamine 1-phosphate + ADP (R08968, EC 2.7.1.162, 2.7.1.-). Catalysed by N-acetylmuramate 1-kinase: KDW95_11535.
D-Glucosamine => D-Glucosamine 6-phosphate. ATP + D-Glucosamine <=> ADP + D-Glucosamine 6-phosphate (R01961, EC 2.7.1.8). Catalysed by glucosamine kinase: KDW95_03945.
Chitobiose => N-Acetyl-D-glucosamine. Chitobiose + H2O <=> 2 N-Acetyl-D-glucosamine (R00022, EC 3.2.1.52). Catalysed by beta-N-acetylhexosaminidase: nagZ (KDW95_08455).
alpha-D-Glucose 6-phosphate <=> beta-D-Fructose 6-phosphate (R02740, EC 5.3.1.9). Catalysed by glucose-6-phosphate isomerase: pgi (KDW95_02075), pgi (KDW95_02660).
alpha-D-Glucose 6-phosphate <=> D-Fructose 6-phosphate (R13199, EC 5.3.1.9). Catalysed by glucose-6-phosphate isomerase: pgi.
D-Glucose 1-phosphate => dTDP-glucose. dTTP + D-Glucose 1-phosphate <=> Diphosphate + dTDP-glucose (R02328, EC 2.7.7.24). Catalysed by glucose-1-phosphate thymidylyltransferase: rfbA (KDW95_11750).
D-Fructose => D-Fructose 6-phosphate. ATP + D-Fructose <=> ADP + D-Fructose 6-phosphate (R00760, EC 2.7.1.4). Catalysed by fructokinase: KDW95_04005.

The pathway described above: Amino sugar and nucleotide sugar metabolism - Marinobacterium rhizophilum
KEGG pathway mrz00520
Class: Metabolism > Glycan biosynthesis and metabolism

Modules complete in this genome
UDP-GlcNAc biosynthesis, prokaryotes, Fru-6P => UDP-GlcNAc (M00909)
UDP-MurNAc biosynthesis, Fru-6P => UDP-MurNAc (M00995)
UDP-MurNAc biosynthesis, anhMurNAc => UDP-MurNAc (M00996)
GDP-Man biosynthesis, Fru-6P => GDP-Man (M01000)
